Malonyl-CoA biosynthesis in Phocaeicola sartorii

Class: Lipid metabolism. Proteins placed by automatic annotation (unreviewed entries).

Other members. Genes: C802_00775 (R9IBG2)
